# Carbon fixation in photosynthetic organisms - Streptococcus alactolyticus
KEGG pathway sacy00710
Organism: Streptococcus alactolyticus (Prokaryotes > Bacteria > Bacilli > Streptococcus)
Derived from the reference map by orthology, which does not show that the pathway is active here.
Class: Metabolism > Energy metabolism

Reductive pentose phosphate cycle (Calvin cycle) (module M00165, partly present):
1. CO2 + D-Ribulose 1,5-bisphosphate => 3-Phospho-D-glycerate. Reaction R00024. No gene is listed for this step.
2. 3-Phospho-D-glycerate => 3-Phospho-D-glyceroyl phosphate. ATP + 3-Phospho-D-glycerate <=> ADP + 3-Phospho-D-glyceroyl phosphate (R01512, EC 2.7.2.3). Catalysed by phosphoglycerate kinase: O6R09_08140.
3. 3-Phospho-D-glyceroyl phosphate => D-Glyceraldehyde 3-phosphate. D-Glyceraldehyde 3-phosphate + Orthophosphate + NAD+ <=> 3-Phospho-D-glyceroyl phosphate + NADH + H+ (R01061, EC 1.2.1.12). Catalysed by glyceraldehyde 3-phosphate dehydrogenase (phosphorylating): gap (O6R09_08145).
4. D-Glyceraldehyde 3-phosphate <=> Glycerone phosphate (R01015, EC 5.3.1.1). Catalysed by triosephosphate isomerase (TIM): tpiA (O6R09_06450).
5. D-Glyceraldehyde 3-phosphate + Glycerone phosphate => D-Fructose 1,6-bisphosphate. D-Fructose 1,6-bisphosphate <=> Glycerone phosphate + D-Glyceraldehyde 3-phosphate (R01068, EC 4.1.2.13). Catalysed by fructose-bisphosphate aldolase, class II: O6R09_01400.
6. D-Fructose 1,6-bisphosphate => D-Fructose 6-phosphate. Reaction R00762. No gene is listed for this step.
7. D-Fructose 6-phosphate + D-Glyceraldehyde 3-phosphate <=> D-Erythrose 4-phosphate + D-Xylulose 5-phosphate (R01067, EC 2.2.1.1). Catalysed by transketolase: tkt (O6R09_01925).
8. D-Erythrose 4-phosphate + Glycerone phosphate => Sedoheptulose 1,7-bisphosphate. Sedoheptulose 1,7-bisphosphate <=> Glycerone phosphate + D-Erythrose 4-phosphate (R01829, EC 4.1.2.13). Catalysed by fructose-bisphosphate aldolase, class II: O6R09_01400.
9. From the product of step 7: D-Erythrose 4-phosphate + D-Fructose 6-phosphate => Sedoheptulose 7-phosphate + D-Glyceraldehyde 3-phosphate. Reaction R08575. No gene is listed for this step.
10. From the product of step 8: Sedoheptulose 1,7-bisphosphate => Sedoheptulose 7-phosphate. Reaction R01845. No gene is listed for this step.
11. Sedoheptulose 7-phosphate + D-Glyceraldehyde 3-phosphate <=> D-Ribose 5-phosphate + D-Xylulose 5-phosphate (R01641, EC 2.2.1.1). Catalysed by transketolase: tkt.
12. D-Ribose 5-phosphate <=> D-Ribulose 5-phosphate (R01056, EC 5.3.1.6). Catalysed by ribose 5-phosphate isomerase A: rpiA (O6R09_03720).
13. From the product of step 11: D-Xylulose 5-phosphate => D-Ribulose 5-phosphate. D-Ribulose 5-phosphate <=> D-Xylulose 5-phosphate (R01529, EC 5.1.3.1). Catalysed by ribulose-phosphate 3-epimerase: rpe (O6R09_08185).
14. D-Ribulose 5-phosphate => D-Ribulose 1,5-bisphosphate. Reaction R01523. No gene is listed for this step.

C4-dicarboxylic acid cycle, phosphoenolpyruvate carboxykinase type (module M00170, partly present):
1. Phosphoenolpyruvate => Oxaloacetate. Orthophosphate + Oxaloacetate <=> H2O + Phosphoenolpyruvate + CO2 (R00345, EC 4.1.1.31). Catalysed by phosphoenolpyruvate carboxylase: ppc (O6R09_06465).
2. Oxaloacetate <=> L-Aspartate. Reaction R00355. No gene is listed for this step.
3. L-Aspartate <=> Oxaloacetate. Reaction R00355. No gene is listed for this step.
4. Oxaloacetate => Phosphoenolpyruvate. ATP + Oxaloacetate <=> ADP + Phosphoenolpyruvate + CO2 (R00341, EC 4.1.1.49). Catalysed by phosphoenolpyruvate carboxykinase (ATP): O6R09_03025.
